L-tryptophan degradation via pyruvate pathway in Vibrio maritimus

Class: Amino-acid degradation. Proteins placed by automatic annotation (unreviewed entries).

Sub-pathway: indole and pyruvate from L-tryptophan
Step 1 of 1: tryptophanase (EC 4.1.99.1). Genes: tnaA (JCM19235_315, A0A090S018), tnaA (JCM19240_1125, A0A090TT40)
  L-tryptophan + H2O = indole + pyruvate + NH4(+) [RHEA:19553]
